Organism: Litchfieldella anticariensis FP35 = DSM 16096. Proteins placed by automatic annotation (unreviewed entries).

Sub-pathway: L-serine from 3-phospho-D-glycerate
Step 1 of 3: phosphoglycerate dehydrogenase (EC 1.1.1.95); 2-oxoglutarate reductase (EC 1.1.1.399). Genes: L861_05795 (S2KFM8)
  (2R)-3-phosphoglycerate + NAD(+) = 3-phosphooxypyruvate + NADH + H(+) [RHEA:12641]
  (R)-2-hydroxyglutarate + NAD(+) = 2-oxoglutarate + NADH + H(+) [RHEA:49612]
Step 2 of 3: phosphoserine transaminase (EC 2.6.1.52). Genes: serC (L861_18145, S2KNH1)
  O-phospho-L-serine + 2-oxoglutarate = 3-phosphooxypyruvate + L-glutamate [RHEA:14329]
  4-(phosphooxy)-L-threonine + 2-oxoglutarate = (R)-3-hydroxy-2-oxo-4-phosphooxybutanoate + L-glutamate [RHEA:16573]
Step 3 of 3: phosphoserine phosphatase (EC 3.1.3.3). Genes: L861_12040 (S2KGR0)
  O-phospho-D-serine + H2O = D-serine + phosphate [RHEA:24873]
  O-phospho-L-serine + H2O = L-serine + phosphate [RHEA:21208]

Pathway: L-serine biosynthesis (amino-acid biosynthesis) in Litchfieldella anticariensis FP35 = DSM 16096.
